MapMan bin: Coenzyme metabolism > iron-sulfur cluster assembly machinery > cytosolic CIA system > transfer phase
Species: Prasinoderma coloniale
Database: MapMan bin assignment (PLAZA 5.0)
Identifier: 7.11.3.2
Parent bin: Coenzyme metabolism > iron-sulfur cluster assembly machinery > cytosolic CIA system
Child terms with annotated genes: Coenzyme metabolism > iron-sulfur cluster assembly machinery > cytosolic CIA system > transfer phase > assembly factor (CIA1) (1); Coenzyme metabolism > iron-sulfur cluster assembly machinery > cytosolic CIA system > transfer phase > carrier protein (CIA2/AE7) (1); Coenzyme metabolism > iron-sulfur cluster assembly machinery > cytosolic CIA system > transfer phase > assembly factor (NAR1) (1)

Coenzyme metabolism > iron-sulfur cluster assembly machinery > cytosolic CIA system > transfer phase > assembly factor (CIA1) (1):
PRCOL_00001375

Coenzyme metabolism > iron-sulfur cluster assembly machinery > cytosolic CIA system > transfer phase > carrier protein (CIA2/AE7) (1):
PRCOL_00001333

Coenzyme metabolism > iron-sulfur cluster assembly machinery > cytosolic CIA system > transfer phase > assembly factor (NAR1) (1):
- PRCOL_00000051
